Organism: Daucus carota subsp. Sativus
Source: CarrotCyc enzyme list, placed on PMN pathways by enzyme name (computationally predicted pathway/genome database)

Reaction steps:
1. pyruvate + NADH + H+ <=> (S)-lactate + NAD+ (EC 1.1.1.27)
   enzyme: L-lactate dehydrogenase, encoded by DCAR_006822, DCAR_027785
   enzyme: lactate dehydrogenase, encoded by DCAR_013465

Genes (3): DCAR_006822, DCAR_013465, DCAR_027785

The pathway described above is: pyruvate fermentation to (S)-lactate

Identifier: PWY-5481
Synonyms: pyruvic acid fermentation to L-lactic acid
Pathway class: Pyruvate Fermentation to Lactate
Evidence in the reference record: computational

Summary (from the reference record of this pathway):
Pyruvate, the final product of glycolysis, is often converted to lactate in the absence of oxygen. The reaction helps the organism alleviate excess of reducing power in the form of NADH. The enzyme catalyzing this reaction, lactate dehydrogenase, is found in most organisms, including both prokaryotes and eukaryotes. Although there is evidence for protein with similarity to lactate dehydrogenase in Arabidopsis, the biochemical activity and biological importance of this enzyme has not been characterized in this species. But, there is evidence that lactose dehydrogenase transcripts are up-regulated in other plant species, such as tomato, under anoxic conditions. An accompanying rise in lactate dehydrogenase activity occurs under these conditions [PMID 9426593]. pyruvate, the final product of glycolysis, is often converted to lactate in the absence of oxygen. The reaction helps the organism alleviate excess of reducing power in the form of NADH. The enzyme catalyzing this reaction, lactate dehydrogenase, is found in most organisms, including both prokaryotes and eukaryotes.
